FMN biosynthesis in Sphingomonas parva (ex Maeng et al. 2020)

Class: Cofactor biosynthesis. Proteins placed by automatic annotation (unreviewed entries).

Sub-pathway: FMN from riboflavin (ATP route)
Step 1 of 1: riboflavin kinase (EC 2.7.1.26); FAD synthase (EC 2.7.7.2). Genes: E2493_17750 (A0A4Y8ZLN0)
  riboflavin + ATP = FMN + ADP + H(+) [RHEA:14357]
  FMN + ATP + H(+) = FAD + diphosphate [RHEA:17237]
